# Protein homeostasis > protein quality control > smallHsp holdase chaperone activities > class-ER protein

Organism: Gossypium hirsutum
Source: MapMan bin assignment (PLAZA 5.0)

Genes assigned to this bin (6):
- Gohir.A13G120400
- Gohir.A13G122233
- Gohir.A02G032800
- Gohir.D02G039500
- Gohir.D13G126100
- Gohir.D13G124500

Identifier: 19.1.8.12
Parent bin: Protein homeostasis > protein quality control > smallHsp holdase chaperone activities
